L-lysine biosynthesis via AAA pathway in Palleronia abyssalis

Class: Amino-acid biosynthesis. Proteins placed by automatic annotation (unreviewed entries).

Sub-pathway: L-lysine from L-alpha-aminoadipate (fungal route)
Step 3 of 3: saccharopine dehydrogenase (NAD(+), L-lysine-forming) (EC 1.5.1.7). Genes: PAA8504_01191 (A0A2R8BTA8)
  L-saccharopine + NAD(+) + H2O = L-lysine + 2-oxoglutarate + NADH + H(+) [RHEA:12440]
